Entner-Doudoroff pathway in Halomicronema hongdechloris C2206

Genome GCF_002075285.3 (Cyanobacteriota); 1 of 1 orthologous groups present.

- Eda, 2-keto-3-deoxy-6-phosphogluconate aldolase (COG0800; EC 4.1.2.14): XM38_RS23920 (WP_225889401.1, 218 aa)
  2-dehydro-3-deoxy-6-phospho-D-gluconate = D-glyceraldehyde 3-phosphate + pyruvate
